Organism: Arabidopsis thaliana
Source: MapMan bin assignment (PLAZA 5.0)

Genes assigned to this bin (3):
- AT1G67360 (Rubber elongation factor protein (REF))
- AT2G47780 (Rubber elongation factor protein (REF))
- AT3G05500 (Rubber elongation factor protein (REF))

MapMan bin: Lipid metabolism > lipid droplet-associated activities > associated factor (LDAP)
Identifier: 5.9.5
Parent bin: Lipid metabolism > lipid droplet-associated activities
